# Nucleotide metabolism > purines > extracellular ATP > adenine uptake transporter (AZG)

Organism: Davidia involucrata
Source: MapMan bin assignment (PLAZA 5.0)

Genes assigned to this bin (6):
Dinv10546, Dinv11109, Dinv21829, Dinv25321, Dinv38475, Dinv38476

Identifier: 6.1.6.5
Parent bin: Nucleotide metabolism > purines > extracellular ATP
